Glycerophospholipid metabolism in Haloplanus salinarum

Class: Membrane lipid metabolism. Proteins placed by automatic annotation (unreviewed entries).

Member: sn-glycerol-1-phosphate dehydrogenase (EC 1.1.1.261). Genes: egsA (EI982_07120, A0A6B9F2K1)
  sn-glycerol 1-phosphate + NAD(+) = dihydroxyacetone phosphate + NADH + H(+) [RHEA:21412]
  sn-glycerol 1-phosphate + NADP(+) = dihydroxyacetone phosphate + NADPH + H(+) [RHEA:21416]
Member: phosphoglycerol geranylgeranyltransferase (EC 2.5.1.41). Genes: EI982_09010 (A0A6B9F8V8)
  sn-glycerol 1-phosphate + (2E,6E,10E)-geranylgeranyl diphosphate = sn-3-O-(geranylgeranyl)glycerol 1-phosphate + diphosphate [RHEA:23404]
Member: CDP-2,3-bis-(O-geranylgeranyl)-sn-glycerol synthase (EC 2.7.7.67). Genes: carS (EI982_11225, A0A6B9F9T3)
  2,3-bis-O-(geranylgeranyl)-sn-glycerol 1-phosphate + CTP + H(+) = CDP-2,3-bis-O-(geranylgeranyl)-sn-glycerol + diphosphate [RHEA:25690]
